CTP biosynthesis via de novo pathway in Luminiphilus syltensis NOR5-1B

Class: Pyrimidine metabolism. Proteins placed by automatic annotation (unreviewed entries).

Sub-pathway: UDP from UMP (UMPK route)
Step 1 of 1: UMP kinase (EC 2.7.4.22). Genes: pyrH (NOR51B_459, B8KY98)
  UMP + ATP = UDP + ADP [RHEA:24400]

Sub-pathway: CTP from UDP
Step 2 of 2: CTP synthase (glutamine hydrolyzing) (EC 6.3.4.2). Genes: pyrG (NOR51B_624, B8KSZ2)
  UTP + L-glutamine + ATP + H2O = CTP + L-glutamate + ADP + phosphate + 2 H(+) [RHEA:26426]
  L-glutamine + H2O = L-glutamate + NH4(+) [RHEA:15889]
  UTP + NH4(+) + ATP = CTP + ADP + phosphate + 2 H(+) [RHEA:16597]
